Tetrahydrofolate interconversion in Calothrix parasitica NIES-267

Class: One-carbon metabolism. Proteins placed by automatic annotation (unreviewed entries).

Member: glycine hydroxymethyltransferase (EC 2.1.2.1). Genes: glyA (NIES267_13520, A0A1Z4LKY2)
  (6R)-5,10-methylene-5,6,7,8-tetrahydrofolate + glycine + H2O = (6S)-5,6,7,8-tetrahydrofolate + L-serine [RHEA:15481]
Member: methylenetetrahydrofolate reductase (NADH) (EC 1.5.1.54); methylenetetrahydrofolate reductase [NAD(P)H] (EC 1.5.1.20). Genes: NIES267_36710 (A0A1Z4LSE8)
  (6S)-5-methyl-5,6,7,8-tetrahydrofolate + NAD(+) = (6R)-5,10-methylene-5,6,7,8-tetrahydrofolate + NADH + H(+) [RHEA:19821]
Member: methenyltetrahydrofolate cyclohydrolase (EC 3.5.4.9); methylenetetrahydrofolate dehydrogenase (NADP(+)) (EC 1.5.1.5). Genes: folD (NIES267_06130, A0A1Z4LJ74)
  (6R)-5,10-methenyltetrahydrofolate + H2O = (6R)-10-formyltetrahydrofolate + H(+) [RHEA:23700]
  (6R)-5,10-methylene-5,6,7,8-tetrahydrofolate + NADP(+) = (6R)-5,10-methenyltetrahydrofolate + NADPH [RHEA:22812]
